Photosynthesis > photophosphorylation > chlororespiration > NADH dehydrogenase-like (NDH) complex > electron donor-binding subcomplex E
Sorghum bicolor, MapMan bin assignment (PLAZA 5.0)

Identifier: 1.1.8.1.5
Parent bin: Photosynthesis > photophosphorylation > chlororespiration > NADH dehydrogenase-like (NDH) complex
Child terms with annotated genes: Photosynthesis > photophosphorylation > chlororespiration > NADH dehydrogenase-like (NDH) complex > electron donor-binding subcomplex E > component NdhS (1); Photosynthesis > photophosphorylation > chlororespiration > NADH dehydrogenase-like (NDH) complex > electron donor-binding subcomplex E > component NdhT (1); Photosynthesis > photophosphorylation > chlororespiration > NADH dehydrogenase-like (NDH) complex > electron donor-binding subcomplex E > component NdhU (1); Photosynthesis > photophosphorylation > chlororespiration > NADH dehydrogenase-like (NDH) complex > electron donor-binding subcomplex E > component NdhV (1)

Photosynthesis > photophosphorylation > chlororespiration > NADH dehydrogenase-like (NDH) complex > electron donor-binding subcomplex E > component NdhS (1):
- LOC8055369 (NAD(P)H-quinone oxidoreductase subunit S, chloroplastic)

Photosynthesis > photophosphorylation > chlororespiration > NADH dehydrogenase-like (NDH) complex > electron donor-binding subcomplex E > component NdhT (1):
- LOC8071698 (NAD(P)H-quinone oxidoreductase subunit T, chloroplastic)

Photosynthesis > photophosphorylation > chlororespiration > NADH dehydrogenase-like (NDH) complex > electron donor-binding subcomplex E > component NdhU (1):
LOC8064093

Photosynthesis > photophosphorylation > chlororespiration > NADH dehydrogenase-like (NDH) complex > electron donor-binding subcomplex E > component NdhV (1):
LOC8060668
